Organism: Vulgatibacter incomptus. Proteins placed by automatic annotation (unreviewed entries).

Sub-pathway: 5-phospho-alpha-D-ribose 1-diphosphate from D-ribose 5-phosphate (route I)
Step 1 of 1: ribose-phosphate diphosphokinase (EC 2.7.6.1). Genes: prs (AKJ08_2312, A0A0K1PEI5)
  D-ribose 5-phosphate + ATP = 5-phospho-alpha-D-ribose 1-diphosphate + AMP + H(+) [RHEA:15609]

Pathway: 5-phospho-alpha-D-ribose 1-diphosphate biosynthesis (metabolic intermediate biosynthesis) in Vulgatibacter incomptus.
